# A0A8I6GK94
Organism: Rattus norvegicus (translated from human by orthology)
Modification: dephosphorylation

Substrates and sites (the sources may list a subunit or partner of the modifying enzyme):
- Jak2: Tyr813 [SIGNOR; PMID 28912580]; Tyr868 [SIGNOR; PMID 28912580]
- Lyn: Tyr508 [DEPOD; PMID 20345711]
- Mapk3: Tyr205 [SIGNOR; PMID 19494114]
- Ret: Tyr906 [DEPOD, SIGNOR; PMID 16778204]; Tyr1063 [DEPOD, SIGNOR; PMID 16778204]
- Src: Tyr419 [SIGNOR; PMID 22898603]